A KEGG organism pathway
Organism: Pullulanibacillus sp. KACC 23026 (Prokaryotes > Bacteria > Bacilli > Pullulanibacillus)
The steps and any description are KEGG's general ones. This genome's genes are matched to them by orthology.

Reactions
* L-Tyrosine => L-Tyrosyl-tRNA(Tyr). ATP + L-Tyrosine + tRNA(Tyr) <=> AMP + Diphosphate + L-Tyrosyl-tRNA(Tyr) (R02918, EC 6.1.1.1). Catalysed by tyrosyl-tRNA synthetase: tyrS (PU629_09320), tyrS (PU629_11695).
* L-Alanine => L-Alanyl-tRNA. ATP + L-Alanine + tRNA(Ala) <=> AMP + Diphosphate + L-Alanyl-tRNA (R03038, EC 6.1.1.7). Catalysed by alanyl-tRNA synthetase: alaS (PU629_06930), PU629_11685.
* L-Arginine => L-Arginyl-tRNA(Arg). ATP + L-Arginine + tRNA(Arg) <=> AMP + Diphosphate + L-Arginyl-tRNA(Arg) (R03646, EC 6.1.1.19). Catalysed by arginyl-tRNA synthetase: argS (PU629_01590).
* L-Asparagine => L-Asparaginyl-tRNA(Asn). ATP + L-Asparagine + tRNA(Asn) <=> AMP + Diphosphate + L-Asparaginyl-tRNA(Asn) (R03648, EC 6.1.1.22). Catalysed by asparaginyl-tRNA synthetase: asnS (PU629_14300).
* L-Asparaginyl-tRNA(Asn) => L-Aspartyl-tRNA(Asn). L-Asparaginyl-tRNA(Asn) + L-Glutamate + Orthophosphate + ADP <=> L-Aspartyl-tRNA(Asn) + L-Glutamine + ATP + H2O (R04212, EC 6.3.5.6). Catalysed by aspartyl-tRNA(Asn)/glutamyl-tRNA(Gln) amidotransferase subunit A: gatA (PU629_20130); aspartyl-tRNA(Asn)/glutamyl-tRNA(Gln) amidotransferase subunit B: gatB (PU629_20125); aspartyl-tRNA(Asn)/glutamyl-tRNA(Gln) amidotransferase subunit C: gatC (PU629_20135).
* L-Cysteine => L-Cysteinyl-tRNA(Cys). ATP + L-Cysteine + tRNA(Cys) <=> AMP + Diphosphate + L-Cysteinyl-tRNA(Cys) (R03650, EC 6.1.1.16). Catalysed by cysteinyl-tRNA synthetase: cysS (PU629_21870).
* L-Glutamate => L-Glutamyl-tRNA(Gln). ATP + L-Glutamate + tRNA(Gln) <=> AMP + Diphosphate + L-Glutamyl-tRNA(Gln) (R03651, EC 6.1.1.24). Catalysed by nondiscriminating glutamyl-tRNA synthetase: gltX (PU629_21880).
* Glutaminyl-tRNA => L-Glutamyl-tRNA(Gln). Glutaminyl-tRNA + L-Glutamate + Orthophosphate + ADP <=> L-Glutamyl-tRNA(Gln) + L-Glutamine + ATP + H2O (R03905, EC 6.3.5.7). Catalysed by aspartyl-tRNA(Asn)/glutamyl-tRNA(Gln) amidotransferase subunit A: gatA; aspartyl-tRNA(Asn)/glutamyl-tRNA(Gln) amidotransferase subunit B: gatB; aspartyl-tRNA(Asn)/glutamyl-tRNA(Gln) amidotransferase subunit C: gatC.
* Glycine => Glycyl-tRNA(Gly). ATP + Glycine + tRNA(Gly) <=> AMP + Diphosphate + Glycyl-tRNA(Gly) (R03654, EC 6.1.1.14). Catalysed by glycyl-tRNA synthetase: PU629_00090.
* L-Histidine => L-Histidyl-tRNA(His). ATP + L-Histidine + tRNA(His) <=> AMP + Diphosphate + L-Histidyl-tRNA(His) (R03655, EC 6.1.1.21). Catalysed by histidyl-tRNA synthetase: hisS (PU629_06870).
* L-Isoleucine => L-Isoleucyl-tRNA(Ile). ATP + L-Isoleucine + tRNA(Ile) <=> AMP + Diphosphate + L-Isoleucyl-tRNA(Ile) (R03656, EC 6.1.1.5). Catalysed by isoleucyl-tRNA synthetase: ileS (PU629_16045).
* L-Leucine => L-Leucyl-tRNA. ATP + L-Leucine + tRNA(Leu) <=> AMP + Diphosphate + L-Leucyl-tRNA (R03657, EC 6.1.1.4). Catalysed by leucyl-tRNA synthetase: leuS (PU629_05645).
* L-Lysine => L-Lysyl-tRNA. ATP + L-Lysine + tRNA(Lys) <=> AMP + Diphosphate + L-Lysyl-tRNA (R03658, EC 6.1.1.6). Catalysed by lysyl-tRNA synthetase, class II: lysS (PU629_22005).
* L-Methionine => L-Methionyl-tRNA. ATP + L-Methionine + tRNA(Met) <=> AMP + Diphosphate + L-Methionyl-tRNA (R03659, EC 6.1.1.10). Catalysed by methionyl-tRNA synthetase: metG (PU629_12065), metG (PU629_22210).
* L-Methionyl-tRNA + 10-Formyltetrahydrofolate <=> Tetrahydrofolate + N-Formylmethionyl-tRNA (R03940, EC 2.1.2.9). Catalysed by methionyl-tRNA formyltransferase: fmt (PU629_15940).
* L-Phenylalanine => L-Phenylalanyl-tRNA(Phe). ATP + L-Phenylalanine + tRNA(Phe) <=> AMP + Diphosphate + L-Phenylalanyl-tRNA(Phe) (R03660, EC 6.1.1.20). Catalysed by phenylalanyl-tRNA synthetase alpha chain: pheS (PU629_06045); phenylalanyl-tRNA synthetase beta chain: pheT (PU629_06050).
* L-Proline => L-Prolyl-tRNA(Pro). ATP + L-Proline + tRNA(Pro) <=> AMP + Diphosphate + L-Prolyl-tRNA(Pro) (R03661, EC 6.1.1.15). Catalysed by prolyl-tRNA synthetase: proS (PU629_11955), PU629_15690.
* L-Serine => L-Seryl-tRNA(Ser). ATP + L-Serine + tRNA(Ser) <=> AMP + Diphosphate + L-Seryl-tRNA(Ser) (R03662, EC 6.1.1.11). Catalysed by seryl-tRNA synthetase: serS (PU629_22390).
* L-Threonine => L-Threonyl-tRNA(Thr). ATP + L-Threonine + tRNA(Thr) <=> AMP + Diphosphate + L-Threonyl-tRNA(Thr) (R03663, EC 6.1.1.3). Catalysed by threonyl-tRNA synthetase: thrS (PU629_06000), thrS (PU629_18970).
* L-Tryptophan => L-Tryptophanyl-tRNA(Trp). ATP + L-Tryptophan + tRNA(Trp) <=> AMP + Diphosphate + L-Tryptophanyl-tRNA(Trp) (R03664, EC 6.1.1.2). Catalysed by tryptophanyl-tRNA synthetase: trpS (PU629_02625), trpS (PU629_17630).
* L-Valine => L-Valyl-tRNA(Val). ATP + L-Valine + tRNA(Val) <=> AMP + Diphosphate + L-Valyl-tRNA(Val) (R03665, EC 6.1.1.9). Catalysed by valyl-tRNA synthetase: PU629_06660.
* L-Aspartate => L-Aspartyl-tRNA(Asp). tRNA(Asp) + L-Aspartate + ATP <=> L-Aspartyl-tRNA(Asp) + Diphosphate + AMP (R05577, EC 6.1.1.12). Catalysed by aspartyl-tRNA synthetase: aspS (PU629_06875).
* L-Glutamate => L-Glutamyl-tRNA(Glu). tRNA(Glu) + L-Glutamate + ATP <=> L-Glutamyl-tRNA(Glu) + Diphosphate + AMP (R05578, EC 6.1.1.24). Catalysed by nondiscriminating glutamyl-tRNA synthetase: gltX.
* L-Serine => L-Seryl-tRNA(Sec). ATP + L-Serine + tRNA(Sec) <=> AMP + Diphosphate + L-Seryl-tRNA(Sec) (R08218, EC 6.1.1.11). Catalysed by seryl-tRNA synthetase: serS.
* L-Seryl-tRNA(Sec) => L-Selenocysteinyl-tRNA(Sec). L-Seryl-tRNA(Sec) + Selenophosphoric acid <=> L-Selenocysteinyl-tRNA(Sec) + Orthophosphate (R08219, EC 2.9.1.1). Catalysed by L-seryl-tRNA(Ser) seleniumtransferase: PU629_13675.

Other genes on the map
* PU629_08460: tRNA-Ala [K14218]
* PU629_19520: tRNA-Ile [K14227]
* PU629_00160: tRNA-Met [K14230]
* PU629_09990: tRNA-Met [K14230]
* PU629_19480: tRNA-Met [K14230]

This pathway is Aminoacyl-tRNA biosynthesis - Pullulanibacillus sp. KACC 23026.
KEGG pathway puk00970
Class: Genetic Information Processing > Translation
